Organism: Arabidopsis thaliana
Source: PlantRegMap
Method: promoter motif matches that lie in conserved elements or pass the FunTFBS conservation filter

Targets with a functional binding site (FunTFBS) (19):
AT1G05925, AT1G05930, AT1G19835, AT1G20360, AT1G23465, AT2G04570, AT2G47830, AT2G47960, AT3G50880, AT3G56810, AT5G11600, AT5G52010, BSU1, CSLC12, EGL3, IPT6, PAP2, VAP27-1, ZIM

Targets with a motif in a conserved element (44):
ABI5, ARAC9, AT1G04680, AT1G05840, AT1G26170, AT1G68810, AT1G77460, AT2G07757, AT2G25270, AT2G30700, AT2G46630, AT3G05620, AT3G05625, AT4G15980, AT4G19970, AT4G26480, AT4G26790, AT4G29240, AT4G32630, AT4G35070, AT4G38060, AT5G15780, AT5G15880, AT5G56140, ATGRIP,
ATMG00230, CFIM-25, COW1, ERS1, GATA29, GRF4, HB52, MIR162b, NAC014, NUP1, OPT1, PARP1, RLP52, SRF3, STR16, SUMO5, TEX1, UVI4-LIKE, VIP3

Regulon: AT1G76880 targets
Family: Trihelix
Product: Duplicated homeodomain-like superfamily protein
